Pathway: Alanine, aspartate and glutamate metabolism - Procambarus clarkii (red swamp crayfish)
KEGG pathway pcla00250
Organism: Procambarus clarkii (red swamp crayfish) (Eukaryotes > Animals > other Arthropods > Crustaceans)
Derived from the reference map by orthology, which does not show that the pathway is active here.
Class: Metabolism > Amino acid metabolism

## GABA (gamma-Aminobutyrate) shunt (module M00027, complete in this genome)
1) L-Glutamate => 4-Aminobutanoate. L-Glutamate <=> 4-Aminobutanoate + CO2 (R00261, EC 4.1.1.15). Catalysed by glutamate decarboxylase: Gad1 (123771332).
2) 4-Aminobutanoate <=> Succinate semialdehyde. 4-Aminobutanoate + 2-Oxoglutarate <=> Succinate semialdehyde + L-Glutamate (R01648, EC 2.6.1.19). Catalysed by 4-aminobutyrate aminotransferase / (S)-3-amino-2-methylpropionate transaminase: Gabat (123757844).
3) Succinate semialdehyde => Succinate. Succinate semialdehyde + NAD+ + H2O <=> Succinate + NADH + H+ (R00713, EC 1.2.1.24). Catalysed by succinate-semialdehyde dehydrogenase: Ssadh (123765840), 123767979.

## Further reactions
L-Glutamate <=> Ammonia + 2-Oxoglutarate. L-Glutamate + NAD+ + H2O <=> 2-Oxoglutarate + Ammonia + NADH + H+ (R00243, EC 1.4.1.3). Catalysed by glutamate dehydrogenase (NAD(P)+): Gdh (123773685).
L-Glutamine + 2-Oxoglutarate => L-Glutamate. 2 L-Glutamate + NAD+ <=> L-Glutamine + 2-Oxoglutarate + NADH + H+ (R00093, EC 1.4.1.14). Catalysed by glutamate synthase (NADH): 123755771.
L-Glutamate <=> Ammonia + 2-Oxoglutarate. L-Glutamate + NADP+ + H2O <=> 2-Oxoglutarate + Ammonia + NADPH + H+ (R00248, EC 1.4.1.3). Catalysed by glutamate dehydrogenase (NAD(P)+): Gdh.
L-Glutamate => L-Glutamine. ATP + L-Glutamate + Ammonia <=> ADP + Orthophosphate + L-Glutamine (R00253, EC 6.3.1.2). Catalysed by glutamine synthetase: 123753391.
L-Glutamine => Ammonia + L-Glutamate. L-Glutamine + H2O <=> L-Glutamate + Ammonia (R00256, EC 3.5.1.2, 6.3.5.5). Catalysed by glutaminase: 123767771, 123770658; carbamoyl-phosphate synthase / aspartate carbamoyltransferase / dihydroorotase: r (123768968).
L-Glutamine => Carbamoyl phosphate. 2 ATP + L-Glutamine + HCO3- + H2O <=> 2 ADP + Orthophosphate + L-Glutamate + Carbamoyl phosphate (R00575, EC 6.3.5.5). Catalysed by carbamoyl-phosphate synthase / aspartate carbamoyltransferase / dihydroorotase: r.
2-Oxoglutaramate => 2-Oxoglutarate. 2-Oxoglutaramate + H2O <=> 2-Oxoglutarate + Ammonia (R00269, EC 3.5.1.3). Catalysed by omega-amidase: 123771074.
L-Glutamine => D-Glucosamine 6-phosphate. L-Glutamine + D-Fructose 6-phosphate <=> L-Glutamate + D-Glucosamine 6-phosphate (R00768, EC 2.6.1.16). Catalysed by glutamine---fructose-6-phosphate transaminase (isomerizing): 123755787.
L-Glutamine => 5-Phosphoribosylamine. 5-Phosphoribosylamine + Diphosphate + L-Glutamate <=> L-Glutamine + 5-Phospho-alpha-D-ribose 1-diphosphate + H2O (R01072, EC 2.4.2.14). Catalysed by amidophosphoribosyltransferase: 123772117.
(S)-1-Pyrroline-5-carboxylate <=> L-Glutamate. (S)-1-Pyrroline-5-carboxylate + NAD+ + 2 H2O <=> L-Glutamate + NADH + H+ (R00707, EC 1.2.1.88). Catalysed by 1-pyrroline-5-carboxylate dehydrogenase: P5CDh1 (123767892).
(S)-1-Pyrroline-5-carboxylate <=> L-Glutamate. (S)-1-Pyrroline-5-carboxylate + NADP+ + 2 H2O <=> L-Glutamate + NADPH + H+ (R00708, EC 1.2.1.88). Catalysed by 1-pyrroline-5-carboxylate dehydrogenase: P5CDh1.
L-Alanine <=> Pyruvate. L-Alanine + 2-Oxoglutarate <=> Pyruvate + L-Glutamate (R00258, EC 2.6.1.2). Catalysed by alanine transaminase: 123757118.
L-Alanine => Pyruvate. L-Alanine + Glyoxylate <=> Pyruvate + Glycine (R00369, EC 2.6.1.44). Catalysed by alanine-glyoxylate transaminase / (R)-3-amino-2-methylpropionate-pyruvate transaminase: 123769161; alanine-glyoxylate transaminase / serine-glyoxylate transaminase / serine-pyruvate transaminase: Agxt (123753964).
2-Oxosuccinamate => Oxaloacetate. 2-Oxosuccinamate + H2O <=> Oxaloacetate + Ammonia (R00348, EC 3.5.1.3). Catalysed by omega-amidase: 123771074.
L-Aspartate <=> Oxaloacetate. L-Aspartate + 2-Oxoglutarate <=> Oxaloacetate + L-Glutamate (R00355, EC 2.6.1.1). Catalysed by aspartate aminotransferase, cytoplasmic: Got1 (123745787); aspartate aminotransferase, mitochondrial: Got2 (123757910).
D-Aspartate => Oxaloacetate. D-Aspartate + H2O + Oxygen <=> Oxaloacetate + Ammonia + Hydrogen peroxide (R00359, EC 1.4.3.1). Catalysed by D-aspartate oxidase: Daao1 (123757140), 123772103.
L-Aspartate => N6-(1,2-Dicarboxyethyl)-AMP. GTP + IMP + L-Aspartate <=> GDP + Orthophosphate + N6-(1,2-Dicarboxyethyl)-AMP (R01135, EC 6.3.4.4). Catalysed by adenylosuccinate synthase: Adss (123759450).
N6-(1,2-Dicarboxyethyl)-AMP => Fumarate. N6-(1,2-Dicarboxyethyl)-AMP <=> Fumarate + AMP (R01083, EC 4.3.2.2). Catalysed by adenylosuccinate lyase: Adsl (123756094).
L-Aspartate => N-Carbamoyl-L-aspartate. Carbamoyl phosphate + L-Aspartate <=> Orthophosphate + N-Carbamoyl-L-aspartate (R01397, EC 2.1.3.2). Catalysed by carbamoyl-phosphate synthase / aspartate carbamoyltransferase / dihydroorotase: r.
N-(L-Arginino)succinate => Fumarate. N-(L-Arginino)succinate <=> Fumarate + L-Arginine (R01086, EC 4.3.2.1). Catalysed by argininosuccinate lyase: Argl (123774900).
N-Acetylaspartylglutamate => N-Acetyl-L-aspartate. N-Acetylaspartylglutamate + H2O <=> N-Acetyl-L-aspartate + L-Glutamate (R10687, EC 3.4.17.21). Catalysed by glutamate carboxypeptidase II (folate hydrolase 1): 123769093.
N-Acetylaspartylglutamylglutamate => N-Acetylaspartylglutamate. N-Acetylaspartylglutamylglutamate + H2O <=> N-Acetylaspartylglutamate + L-Glutamate (R10688, EC 3.4.17.21). Catalysed by glutamate carboxypeptidase II (folate hydrolase 1): 123769093.

## Modules complete in this genome
GABA (gamma-Aminobutyrate) shunt (M00027)
